One subsystem of AGORA2 Clostridium sphenoides JCM 1415, a genome-scale metabolic model of Clostridium sphenoides JCM 1415, version 2.01: 10 reactions and 11 genes.

1. ATP phosphoribosyltransferase, EC 2.4.2.17
   ATP + 5-Phospho-alpha-D-ribose 1-diphosphate => Diphosphate + 1-(5-Phosphoribosyl)-ATP  (cytosol)
   Genes: BMX69_RS07180 or (unknown gene and BMX69_RS07175)
   MetaNetX MNXR68424

2. phosphoribosyl-ATP pyrophosphatase, EC 3.6.1.31
   H2O + 1-(5-Phosphoribosyl)-ATP => H+ + Diphosphate + 1-(5-Phosphoribosyl)-AMP  (cytosol)
   Genes: BMX69_RS07200 and BMX69_RS07200
   MetaNetX MNXR4426

3. phosphoribosyl-AMP cyclohydrolase, EC 3.5.4.19
   H2O + 1-(5-Phosphoribosyl)-AMP => 1-(5-Phosphoribosyl)-5-[(5-phosphoribosylamino)methylideneamino]imidazole-4-carboxamide  (cytosol)
   Genes: BMX69_RS07200 and BMX69_RS07200
   MetaNetX MNXR4424

4. 1-(5-phosphoribosyl)-5-[(5-phosphoribosylamino)methylideneamino)imidazole-4-carboxamide isomerase, EC 5.3.1.16
   1-(5-Phosphoribosyl)-5-[(5-phosphoribosylamino)methylideneamino]imidazole-4-carboxamide <=> 5-[(5-phospho-1-deoxyribulos-1-ylamino)methylideneamino]-1-(5-phosphoribosyl)imidazole-4-carboxamide  (cytosol)
   Genes: BMX69_RS07200 or BMX69_RS07195
   MetaNetX MNXR4439

5. Imidazole-glycerol-3-phosphate synthase, EC 2.4.2.-
   L-glutamine + 5-[(5-phospho-1-deoxyribulos-1-ylamino)methylideneamino]-1-(5-phosphoribosyl)imidazole-4-carboxamide => 5-Amino-1-(5-Phospho-D-ribosyl)imidazole-4-carboxamide + D-erythro-1-(Imidazol-4-yl)glycerol 3-phosphate + L-glutamate + H+  (cytosol)
   Genes: BMX69_RS15150 and BMX69_RS15145
   MetaNetX MNXR31741

6. imidazoleglycerol-phosphate dehydratase, EC 4.2.1.19
   D-erythro-1-(Imidazol-4-yl)glycerol 3-phosphate => H2O + 3-(Imidazol-4-yl)-2-oxopropyl phosphate  (cytosol)
   Genes: BMX69_RS07190
   MetaNetX MNXR3090

7. Histidinol-phosphate aminotransferase (EC 2.6.1.9)
   2-Oxoglutarate + L-Histidinol phosphate <=> L-glutamate + 3-(Imidazol-4-yl)-2-oxopropyl phosphate  (cytosol)
   Genes: unknown gene and BMX69_RS02740
   MetaNetX MNXR31722

8. histidinol-phosphatase, EC 3.1.3.15
   H2O + L-Histidinol phosphate => L-Histidinol + phosphate  (cytosol)
   Genes: BMX69_RS23785 or BMX69_RS22325
   MetaNetX MNXR2969

9. L-histidinol:NAD+ oxidoreductase
   L-Histidinol + NAD+ <=> H+ + L-Histidinal + NADH  (cytosol)
   Genes: BMX69_RS07185
   MetaNetX MNXR58251

10. L-histidinal:NAD+ oxidoreductase
   H2O + L-Histidinal + NAD+ => 2 H+ + L-histidine + NADH  (cytosol)
   Genes: BMX69_RS07185
   MetaNetX MNXR59227

Genes: BMX69_RS07180, BMX69_RS07175, BMX69_RS07185, BMX69_RS23785, BMX69_RS22325, BMX69_RS02740, BMX69_RS15150, BMX69_RS15145, BMX69_RS07190, BMX69_RS07200, BMX69_RS07195

Subsystem: Histidine metabolism